AALP_AA3G139300 targets
Arabis alpina, PlantRegMap

Method: promoter motif matches that lie in conserved elements or pass the FunTFBS conservation filter

Targets with a functional binding site (FunTFBS) (47):
AALP_AA2G113800, AALP_AA6G294100, AALP_AA1G170600, AALP_AA3G200400, AALP_AA7G188100, AALP_AA2G119500, AALP_AA3G152700, AALP_AA5G195400, AALP_AAs68437U000200, AALP_AA7G269100, AALP_AA8G009600, AALP_AA1G049500, AALP_AA8G325200, AALP_AA1G125900, AALP_AA8G104700, AALP_AA2G248800, AALP_AA5G124600, AALP_AA8G502700, AALP_AA2G225800, AALP_AA4G127600, AALP_AA1G211400, AALP_AA3G054500, AALP_AA7G123100, AALP_AA1G288800, AALP_AA3G054400,
AALP_AA5G061900, AALP_AA8G114500, AALP_AA2G119400, AALP_AA7G127100, AALP_AA6G294000, AALP_AA6G346700, AALP_AA2G194200, AALP_AA8G049600, AALP_AA8G473800, AALP_AA8G061700, AALP_AAs59973U000200, AALP_AA8G283700, AALP_AA2G122400, AALP_AA7G257400, AALP_AA1G323100, AALP_AA3G274900, AALP_AA5G018400, AALP_AA7G125100, AALP_AA8G104600, AALP_AAs67435U000400, AALP_AA2G194100, AALP_AA1G229700

Targets with a motif in a conserved element (227):
AALP_AA4G087000, AALP_AA8G374800, AALP_AA1G267000, AALP_AA8G048200, AALP_AA4G207900, AALP_AA3G309000, AALP_AA8G231600, AALP_AA4G032900, AALP_AA8G507300, AALP_AA7G119600, AALP_AA4G169000, AALP_AA8G200700, AALP_AA7G070700, AALP_AA4G107900, AALP_AA8G252200, AALP_AA3G270400, AALP_AA1G193900, AALP_AA1G235000, AALP_AA6G283200, AALP_AA6G180200, AALP_AA8G374600, AALP_AA1G244500, AALP_AA5G277900, AALP_AA4G125900, AALP_AA2G216800,
AALP_AA8G426700, AALP_AA8G517000, AALP_AA2G167200, AALP_AA8G471700, AALP_AA1G207500, AALP_AA5G248800, AALP_AA3G218800, AALP_AA4G250800, AALP_AA6G205600, AALP_AA5G248900, AALP_AA8G086600, AALP_AA7G107700, AALP_AA1G139300, AALP_AA1G173200, AALP_AA7G025500, AALP_AA4G073800, AALP_AA5G095700, AALP_AA2G132400, AALP_AA7G161600, AALP_AA1G031200, AALP_AA5G196900, AALP_AA1G045900, AALP_AA5G069200, AALP_AA7G246600, AALP_AA8G407900,
AALP_AA3G245400, AALP_AA8G098000, AALP_AAs66747U000900, AALP_AA8G074900, AALP_AA3G009200, AALP_AA6G042200, AALP_AA3G266600, AALP_AA8G075000, AALP_AA6G273200, AALP_AA8G111600, AALP_AA3G189000, AALP_AA3G143600, AALP_AA8G086400, AALP_AA5G123700, AALP_AA3G209900, AALP_AA3G283300, AALP_AA8G052400, AALP_AA1G046000, AALP_AA7G069400, AALP_AA5G271300, AALP_AA1G167900, AALP_AA8G020400, AALP_AA6G084900, AALP_AA1G024300, AALP_AA8G513600,
AALP_AA7G117600, AALP_AA8G007800, AALP_AA2G172700, AALP_AA3G051400, AALP_AA8G374900, AALP_AA8G148400, AALP_AA1G222600, AALP_AA5G292800, AALP_AA3G226700, AALP_AA2G072100, AALP_AA8G359500, AALP_AA2G079000, AALP_AA5G043900, AALP_AA7G100900, AALP_AA3G308900, AALP_AA6G236200, AALP_AA8G490900, AALP_AA8G005900, AALP_AA1G297700, AALP_AA1G134400, AALP_AA8G340500, AALP_AA5G230300, AALP_AA4G228900, AALP_AA1G130500, AALP_AA8G018600,
AALP_AA2G176000, AALP_AA2G155600, AALP_AA2G241100, AALP_AA3G103500, AALP_AA4G214900, AALP_AA5G024700, AALP_AA1G226100, AALP_AA5G165700, AALP_AA3G209800, AALP_AA1G022300, AALP_AA8G020500, AALP_AA3G228100, AALP_AA7G219400, AALP_AA6G156600, AALP_AA1G031500, AALP_AA1G075000, AALP_AA8G131900, AALP_AA2G152000, AALP_AA1G010300, AALP_AA3G172700, AALP_AA3G102400, AALP_AA8G424200, AALP_AA1G213600, AALP_AA6G015300, AALP_AA8G075800,
AALP_AA8G443900, AALP_AA5G234500, AALP_AA4G028300, AALP_AA8G476300, AALP_AA1G015100, AALP_AA8G486000, AALP_AA4G145800, AALP_AA6G192300, AALP_AA8G092500, AALP_AA1G117200, AALP_AA8G132000, AALP_AA6G012200, AALP_AA2G252300, AALP_AAs59600U000200, AALP_AA2G110200, AALP_AA8G145900, AALP_AA8G077000, AALP_AA6G059000, AALP_AA3G125900, AALP_AA2G182200, AALP_AA5G121500, AALP_AA3G323000, AALP_AA6G058300, AALP_AA2G137600, AALP_AA7G138700,
AALP_AA3G007300, AALP_AA8G199000, AALP_AA5G188400, AALP_AA1G017200, AALP_AA5G090300, AALP_AA7G196200, AALP_AA2G220600, AALP_AA3G188900, AALP_AA2G198100, AALP_AA6G351600, AALP_AA7G163000, AALP_AA5G084000, AALP_AA8G467500, AALP_AA4G246800, AALP_AA3G309100, AALP_AA8G210500, AALP_AAs42539U000100, AALP_AA3G114400, AALP_AA1G071700, AALP_AA6G012100, AALP_AA1G125100, AALP_AA1G011200, AALP_AA5G232800, AALP_AA4G228700, AALP_AA1G061100,
AALP_AA6G259200, AALP_AA8G052800, AALP_AA8G461700, AALP_AA4G223300, AALP_AA1G332300, AALP_AA1G102600, AALP_AA5G283500, AALP_AA5G086100, AALP_AA8G456300, AALP_AA8G114200, AALP_AA8G248300, AALP_AA8G079500, AALP_AA2G252500, AALP_AA3G219700, AALP_AA2G214700, AALP_AA1G293200, AALP_AA8G216000, AALP_AA4G246200, AALP_AA2G145400, AALP_AA7G069300, AALP_AA6G191500, AALP_AA4G089600, AALP_AA8G202400, AALP_AA3G174400, AALP_AA2G027600,
AALP_AA7G218000, AALP_AA5G129200, AALP_AA4G064400, AALP_AA4G139100, AALP_AA7G082100, AALP_AA4G240900, AALP_AA1G235200, AALP_AA6G295500, AALP_AA2G073500, AALP_AAs55560U000700, AALP_AA8G395700, AALP_AA8G477900, AALP_AA8G149100, AALP_AA3G350700, AALP_AA4G030700, AALP_AA3G102500, AALP_AA1G235300, AALP_AA8G089100, AALP_AAs67532U001000, AALP_AA5G234100, AALP_AA3G103400, AALP_AA6G038400, AALP_AA8G375900, AALP_AA8G236700, AALP_AA7G024000,
AALP_AA1G015500, AALP_AA1G072900
